MapMan bin: Vesicle trafficking > ER export trafficking > protein cargo receptor activities > P24 GPI-anchor protein cargo receptor complex > component p24-delta
Species: Brassica napus
Database: MapMan bin assignment (PLAZA 5.0)
Identifier: 22.1.2.1.2
Parent bin: Vesicle trafficking > ER export trafficking > protein cargo receptor activities > P24 GPI-anchor protein cargo receptor complex

Genes assigned to this bin (37):
A07p35740 C07p33780 C05p07630 A08p27450 A06p17950 C08p16450 A09p62560 C02p51240 C09p23630 A09p40110 A06p43200 A08p32140 A05p38440 C03p72280 C02p51190 C03p44460 C02p51290 C08p21160 C02p55280 C05p24300 A02p33330 A01p27940 C01p35510 A06p06290 C05p57340
C07p37980 A09p18850 A09p03950 C06p40460 A08p34470 A02p36310 A08p28760 C08p46120 C09p04170 C05p20860 C08p13020 A03p36770
